TRNA-queuosine biosynthesis in Thermovibrio guaymasensis

Class: tRNA modification. Proteins placed by automatic annotation (unreviewed entries).

Member: preQ1 synthase (EC 1.7.1.13). Genes: queF (C7457_1327, A0A420W710)
  7-aminomethyl-7-carbaguanine + 2 NADP(+) = 7-cyano-7-carbaguanine + 2 NADPH + 3 H(+) [RHEA:13409]
Member: tRNA-guanosine(34) preQ1 transglycosylase (EC 2.4.2.29). Genes: tgt (C7457_1454, A0A420W656)
  7-aminomethyl-7-carbaguanine + guanosine(34) in tRNA = 7-aminomethyl-7-carbaguanosine(34) in tRNA + guanine [RHEA:24104]
Member: S-adenosylmethionine:tRNA ribosyltransferase-isomerase (EC 2.4.99.17). Genes: queA (C7457_1494, A0A420W5N9)
  7-aminomethyl-7-carbaguanosine(34) in tRNA + S-adenosyl-L-methionine = epoxyqueuosine(34) in tRNA + adenine + L-methionine + 2 H(+) [RHEA:32155]
Member: epoxyqueuosine reductase (EC 1.17.99.6). Genes: queH (C7457_0452, A0A420W8H1)
  epoxyqueuosine(34) in tRNA + AH2 = queuosine(34) in tRNA + A + H2O [RHEA:32159]
